# Pavir.1KG407200 targets (part 2 of 3)

Organism: Panicum virgatum
Source: PlantRegMap
Method: promoter motif matches that lie in conserved elements or pass the FunTFBS conservation filter

Targets with a motif in a conserved element, continued:
Pavir.2NG551900, Pavir.8KG193100, Pavir.3KG118900, Pavir.7NG073500, Pavir.6KG039500, Pavir.2KG570200, Pavir.8NG160500, Pavir.J458500, Pavir.4KG294700, Pavir.5KG500800, Pavir.1NG294600, Pavir.7KG330300, Pavir.J344600, Pavir.4KG257900, Pavir.4KG013600, Pavir.5KG544600, Pavir.2KG397300, Pavir.9KG432000, Pavir.1KG178400, Pavir.9NG154900, Pavir.4KG309500, Pavir.4NG184000, Pavir.2KG495400, Pavir.2NG264800, Pavir.7KG290800,
Pavir.6KG370000, Pavir.2NG075000, Pavir.J310100, Pavir.6NG158700, Pavir.4NG300500, Pavir.1KG322900, Pavir.1KG412800, Pavir.1NG451300, Pavir.5NG453900, Pavir.1KG026600, Pavir.7NG253600, Pavir.1KG510600, Pavir.1NG497900, Pavir.J619800, Pavir.2KG557100, Pavir.2NG108100, Pavir.1NG147100, Pavir.2NG543700, Pavir.9KG589700, Pavir.2NG260900, Pavir.1NG381300, Pavir.7NG411400, Pavir.5NG176300, Pavir.J483700, Pavir.9NG077000,
Pavir.1KG489500, Pavir.1KG309700, Pavir.2KG134300, Pavir.9KG188800, Pavir.6NG137800, Pavir.1NG332600, Pavir.7KG130900, Pavir.7KG254900, Pavir.7KG122600, Pavir.3NG233300, Pavir.2KG534600, Pavir.4KG052600, Pavir.2KG345200, Pavir.9NG153700, Pavir.4NG248700, Pavir.2KG494400, Pavir.5KG453600, Pavir.4NG079700, Pavir.J267000, Pavir.9KG426900, Pavir.2NG485700, Pavir.5NG202000, Pavir.9KG314800, Pavir.3KG445800, Pavir.2KG331800,
Pavir.9NG393000, Pavir.2KG559800, Pavir.9KG499800, Pavir.9NG682800, Pavir.5KG058800, Pavir.6KG353100, Pavir.9NG629400, Pavir.3NG195000, Pavir.7KG114600, Pavir.1KG373100, Pavir.3KG458500, Pavir.2KG416600, Pavir.4NG204100, Pavir.2NG318100, Pavir.8KG016100, Pavir.5NG004600, Pavir.5KG682600, Pavir.6KG248000, Pavir.9NG761500, Pavir.5KG126600, Pavir.9NG423500, Pavir.1KG392600, Pavir.J205400, Pavir.3NG305900, Pavir.8NG091000,
Pavir.2KG513600, Pavir.4NG305000, Pavir.3KG142800, Pavir.5NG153700, Pavir.4NG030600, Pavir.5KG316200, Pavir.4KG300500, Pavir.7KG354100, Pavir.2KG222400, Pavir.6NG078900, Pavir.6KG052900, Pavir.1NG258600, Pavir.8NG085600, Pavir.3NG122200, Pavir.9NG370500, Pavir.5NG049100, Pavir.5NG583000, Pavir.8KG104500, Pavir.9NG513100, Pavir.4KG343600, Pavir.9KG124600, Pavir.9NG441500, Pavir.9KG474200, Pavir.J372700, Pavir.2NG485800,
Pavir.7NG039600, Pavir.9NG689700, Pavir.3KG258000, Pavir.3KG445000, Pavir.6NG111700, Pavir.5NG130900, Pavir.7NG273800, Pavir.4NG322800, Pavir.5KG138800, Pavir.3KG413500, Pavir.9KG158200, Pavir.7KG206400, Pavir.2NG176600, Pavir.5KG188800, Pavir.7KG103000, Pavir.3KG178300, Pavir.7KG380000, Pavir.5KG173200, Pavir.8KG177300, Pavir.2NG567500, Pavir.9NG028200, Pavir.9KG455100, Pavir.4NG035900, Pavir.7KG275100, Pavir.6KG082800,
Pavir.9NG059900, Pavir.7NG308500, Pavir.9NG456500, Pavir.5NG481600, Pavir.9NG341600, Pavir.4NG245400, Pavir.7KG133800, Pavir.9NG098300, Pavir.1NG293500, Pavir.1NG343100, Pavir.5NG433800, Pavir.1KG503600, Pavir.8NG247400, Pavir.9NG604600, Pavir.6KG364000, Pavir.6KG339100, Pavir.2NG125500, Pavir.5NG578800, Pavir.5KG467900, Pavir.7KG292300, Pavir.9KG114000, Pavir.9NG278600, Pavir.1KG067000, Pavir.5KG592300, Pavir.3KG299200,
Pavir.3KG457600, Pavir.J613600, Pavir.9NG491400, Pavir.5KG752100, Pavir.6NG235800, Pavir.9NG655400, Pavir.5NG046400, Pavir.6KG002500, Pavir.9NG573100, Pavir.4KG063800, Pavir.9NG151700, Pavir.9NG281100, Pavir.1KG339700, Pavir.3NG300500, Pavir.4KG394800, Pavir.7KG207300, Pavir.3KG225100, Pavir.5KG073200, Pavir.3KG336100, Pavir.3KG507100, Pavir.1NG112000, Pavir.J548000, Pavir.2KG337500, Pavir.9KG306200, Pavir.9NG222700,
Pavir.5KG209600, Pavir.3NG207200, Pavir.3NG072700, Pavir.J368600, Pavir.9NG826500, Pavir.4KG157900, Pavir.4KG375500, Pavir.9NG042000, Pavir.3KG557400, Pavir.5NG457500, Pavir.1KG402400, Pavir.5NG318800, Pavir.2KG491300, Pavir.9NG320400, Pavir.7KG286700, Pavir.J353500, Pavir.3NG093000, Pavir.9KG656200, Pavir.6NG356200, Pavir.5NG153400, Pavir.2KG402800, Pavir.J406600, Pavir.7KG274900, Pavir.3NG228700, Pavir.2KG586000,
Pavir.6KG339000, Pavir.3KG290800, Pavir.9KG623700, Pavir.6KG335600, Pavir.3NG118600, Pavir.2NG168100, Pavir.3KG013000, Pavir.4NG003600, Pavir.2NG287200, Pavir.3KG311500, Pavir.5NG525800, Pavir.5NG061500, Pavir.1KG541700, Pavir.9NG611500, Pavir.3NG276500, Pavir.J755700, Pavir.2NG081400, Pavir.J342800, Pavir.7KG082100, Pavir.9KG099200, Pavir.5KG729200, Pavir.3NG187100, Pavir.4NG184900, Pavir.5KG026200, Pavir.3KG181900,
Pavir.9NG051300, Pavir.7KG201900, Pavir.4NG293700, Pavir.9NG553800, Pavir.4KG187400, Pavir.1KG024100, Pavir.7KG345700, Pavir.7KG349200, Pavir.1NG223300, Pavir.J642100, Pavir.9NG237100, Pavir.2KG530500, Pavir.9KG296900, Pavir.8KG287500, Pavir.4NG239600, Pavir.6NG349900, Pavir.6KG119300, Pavir.9KG198500, Pavir.6NG143600, Pavir.5KG107700, Pavir.3KG471100, Pavir.5NG500200, Pavir.2KG006700, Pavir.7NG201200, Pavir.5NG124700,
Pavir.9KG062800, Pavir.5NG344000, Pavir.2KG395100, Pavir.2NG543600, Pavir.J070700, Pavir.9NG103500, Pavir.J230000, Pavir.6KG337600, Pavir.6NG307200, Pavir.5KG296800, Pavir.2KG513800, Pavir.2KG541700, Pavir.3KG537700, Pavir.1NG063100, Pavir.9KG024600, Pavir.2NG200400, Pavir.1KG305700, Pavir.9NG062200, Pavir.5NG075500, Pavir.5NG175700, Pavir.2KG454600, Pavir.5NG307100, Pavir.5KG289800, Pavir.9NG136000, Pavir.5NG239100,
Pavir.9KG394700, Pavir.9KG216000, Pavir.2KG501000, Pavir.J024200, Pavir.5NG028500, Pavir.5KG590500, Pavir.3KG309800, Pavir.5NG584400, Pavir.3KG529300, Pavir.9KG484000, Pavir.7NG308900, Pavir.1NG377900, Pavir.3KG571600, Pavir.9KG481900, Pavir.6NG360300, Pavir.5KG619200, Pavir.4KG237000, Pavir.5KG728900, Pavir.9NG439900, Pavir.J482800, Pavir.2KG391800, Pavir.5KG215900, Pavir.7NG434600, Pavir.1NG326300, Pavir.5KG709900,
Pavir.5KG604800, Pavir.7NG226000, Pavir.2NG399600, Pavir.1KG216900, Pavir.4KG379200, Pavir.1KG295700, Pavir.4NG339500, Pavir.9NG193700, Pavir.5NG077100, Pavir.5KG325000, Pavir.4NG090000, Pavir.4NG212300, Pavir.5KG001400, Pavir.3KG514800, Pavir.4KG084900, Pavir.9KG064600, Pavir.3KG320900, Pavir.8KG008300, Pavir.4NG281500, Pavir.1NG425300, Pavir.6NG033500, Pavir.9NG567100, Pavir.2NG270600, Pavir.2NG586900, Pavir.J619900,
Pavir.6NG056200, Pavir.5NG173100, Pavir.5KG342500, Pavir.3KG302400, Pavir.6NG181500, Pavir.8KG289800, Pavir.5NG188000, Pavir.6NG046400, Pavir.J179800, Pavir.9NG435000, Pavir.7NG387300, Pavir.9NG000500, Pavir.J606300, Pavir.5NG523700, Pavir.9KG071500, Pavir.2KG356600, Pavir.5KG540700, Pavir.9NG108600, Pavir.9NG081200, Pavir.8NG034100, Pavir.5KG033800, Pavir.9KG215900, Pavir.5NG318900, Pavir.6KG113500, Pavir.2KG063300,
Pavir.3KG443300, Pavir.5NG421000, Pavir.2KG448300, Pavir.6KG270700, Pavir.2NG237000, Pavir.5KG049300, Pavir.4KG267800, Pavir.7KG277600, Pavir.3KG150700, Pavir.5NG375100, Pavir.2KG376800, Pavir.7KG303000, Pavir.3KG449400, Pavir.6NG025600, Pavir.J000200, Pavir.1KG417600, Pavir.5KG318400, Pavir.8NG125000, Pavir.6KG337100, Pavir.2NG426800, Pavir.3NG200900, Pavir.2KG552600, Pavir.2NG447600, Pavir.3KG123200, Pavir.5NG187800,
Pavir.2NG523300, Pavir.4NG256800, Pavir.9NG305900, Pavir.9NG129000, Pavir.8NG118200, Pavir.9NG155700, Pavir.2NG444700, Pavir.J230800, Pavir.3KG375100, Pavir.5NG110400, Pavir.4NG202200, Pavir.6NG003400, Pavir.6NG061600, Pavir.1KG481000, Pavir.9NG261500, Pavir.9NG849500, Pavir.3KG294800, Pavir.5KG014200, Pavir.3KG301700, Pavir.4KG172100, Pavir.9KG048100, Pavir.5NG610300, Pavir.2KG134600, Pavir.6KG347300, Pavir.3KG212900,
Pavir.9NG736400, Pavir.8KG034500, Pavir.5NG404500, Pavir.1NG551100, Pavir.1KG241000, Pavir.8KG107800, Pavir.5NG160900, Pavir.9KG137400, Pavir.9NG225600, Pavir.6NG096200, Pavir.J181700, Pavir.4KG025100, Pavir.2NG488000, Pavir.5NG019300, Pavir.5NG402900, Pavir.1NG245300, Pavir.2NG204800, Pavir.9KG502800, Pavir.8NG268300, Pavir.4NG028800, Pavir.1NG030900, Pavir.2NG411800, Pavir.2NG424100, Pavir.5NG608800, Pavir.8NG009600,
Pavir.9KG564800, Pavir.7KG083800, Pavir.6KG361100, Pavir.7KG214900, Pavir.6NG322200, Pavir.2NG142000, Pavir.7KG245700, Pavir.4KG316400, Pavir.4KG087100, Pavir.5NG266700, Pavir.2NG583000, Pavir.4KG121300, Pavir.7NG113400, Pavir.6KG007800, Pavir.1NG530200, Pavir.2KG311500, Pavir.J567300, Pavir.6KG322700, Pavir.7NG186700, Pavir.9KG565300, Pavir.5KG222100, Pavir.5NG479100, Pavir.6NG273600, Pavir.6KG316200, Pavir.9KG099700,
Pavir.6KG023300, Pavir.7NG284900, Pavir.J184200, Pavir.1KG225900, Pavir.3KG373000, Pavir.5KG113900, Pavir.7KG050500, Pavir.1KG371400, Pavir.2NG531600, Pavir.9KG451000, Pavir.3KG487300, Pavir.9NG275100, Pavir.9NG809500, Pavir.4KG409300, Pavir.4KG024800, Pavir.6KG035100, Pavir.2NG599200, Pavir.1NG276700, Pavir.1KG450100, Pavir.5NG069500, Pavir.5KG673400, Pavir.9NG747500, Pavir.J495400, Pavir.6KG362000, Pavir.2KG101300,
Pavir.5KG335400, Pavir.3NG202700, Pavir.8KG009500, Pavir.4NG180100, Pavir.3KG416000, Pavir.4NG073300, Pavir.1NG080800, Pavir.3NG319100, Pavir.9NG315900, Pavir.5NG286900, Pavir.7NG374200, Pavir.6NG342100, Pavir.9KG467400, Pavir.3NG026800, Pavir.J449000, Pavir.2KG421800, Pavir.5KG353200, Pavir.J078600, Pavir.1KG091500, Pavir.1NG464700, Pavir.7KG256700, Pavir.2NG391700, Pavir.7NG130600, Pavir.5KG713300, Pavir.5KG723700,
Pavir.4KG374000, Pavir.2NG634600, Pavir.5NG297200, Pavir.4NG121900, Pavir.6KG231200, Pavir.9NG171000, Pavir.2NG540000, Pavir.4KG029000, Pavir.9NG747700, Pavir.6NG273800, Pavir.2NG494900, Pavir.5NG096900, Pavir.4NG103800, Pavir.9KG121300, Pavir.3KG079700, Pavir.2KG511600, Pavir.7NG282100, Pavir.5NG357900, Pavir.9NG165700, Pavir.4NG245800, Pavir.9NG629300, Pavir.1NG544000, Pavir.5KG633300, Pavir.2NG061300, Pavir.J599200,
Pavir.3NG226600, Pavir.5KG041900, Pavir.1KG123500, Pavir.8KG091200, Pavir.4KG173000, Pavir.6KG157600, Pavir.1NG379200, Pavir.9NG134800, Pavir.5KG380400, Pavir.2NG026900, Pavir.3KG256000, Pavir.2NG548800, Pavir.1NG284400, Pavir.J202100, Pavir.6KG319000, Pavir.9KG510900, Pavir.4KG360000, Pavir.5NG173600, Pavir.1NG389400, Pavir.5KG440500, Pavir.5KG603500, Pavir.9KG390200, Pavir.3KG371500, Pavir.8NG209900, Pavir.6NG064300,
Pavir.9NG555300, Pavir.7NG429100, Pavir.6NG119500, Pavir.8KG053600, Pavir.4KG022800, Pavir.5KG120000, Pavir.8NG058500, Pavir.9NG799900, Pavir.5KG300500, Pavir.2KG085700, Pavir.7NG108600, Pavir.4KG234200, Pavir.3NG113900, Pavir.9KG489700, Pavir.5NG212900, Pavir.7KG310900, Pavir.J403000, Pavir.5NG395900, Pavir.9NG056600, Pavir.9NG133200, Pavir.9KG449700, Pavir.9KG371300, Pavir.6KG053000, Pavir.9KG334400, Pavir.2NG306900,
Pavir.J263400, Pavir.1KG548800, Pavir.6KG356400, Pavir.6KG333300, Pavir.7KG360600, Pavir.6NG316300, Pavir.5KG494400, Pavir.5NG199800, Pavir.5NG597200, Pavir.5NG147700, Pavir.3KG500200, Pavir.4KG317100, Pavir.2KG071900, Pavir.8KG257900, Pavir.1KG515500, Pavir.2KG456500, Pavir.2NG410000, Pavir.9KG552700, Pavir.2NG647200, Pavir.5NG637700, Pavir.5NG397300, Pavir.6KG374700, Pavir.1NG449100, Pavir.5KG386100, Pavir.7NG106900,
Pavir.2KG190100, Pavir.3KG156800, Pavir.1NG382100, Pavir.2NG598500, Pavir.1KG335100, Pavir.5NG128200, Pavir.2NG384900, Pavir.6NG289800, Pavir.6KG261500, Pavir.9NG552900, Pavir.6KG325400, Pavir.3NG204800, Pavir.7NG363000, Pavir.3KG274800, Pavir.3KG321500, Pavir.2NG292200, Pavir.5KG456800, Pavir.4KG050900, Pavir.7KG246400, Pavir.J349500, Pavir.2KG233900, Pavir.J234000, Pavir.1KG433900, Pavir.3NG300300, Pavir.2NG218600,
Pavir.5KG418400, Pavir.9NG017500, Pavir.2NG419900, Pavir.6NG056000, Pavir.7NG382500, Pavir.5NG512000, Pavir.4NG094000, Pavir.J050400, Pavir.5KG321200, Pavir.2KG506700, Pavir.8KG254900, Pavir.1KG237100, Pavir.6NG098400, Pavir.3KG088700, Pavir.2NG618800, Pavir.5NG073100, Pavir.4NG110100, Pavir.6KG034700, Pavir.7KG234700, Pavir.3KG507000, Pavir.5KG186700, Pavir.3KG340400, Pavir.5NG485000, Pavir.2KG064000, Pavir.3NG283500,
Pavir.7NG359300, Pavir.1KG280500, Pavir.9NG552800, Pavir.5NG363300, Pavir.5KG067000, Pavir.6KG269200, Pavir.9NG565900, Pavir.J084100, Pavir.5NG457400, Pavir.9NG112900, Pavir.4KG369500, Pavir.7KG429900, Pavir.4NG131100, Pavir.4KG317600, Pavir.4NG254300, Pavir.1KG027100, Pavir.9NG277200, Pavir.1NG344300, Pavir.2NG554200, Pavir.5NG464300, Pavir.6NG240600, Pavir.2NG041700, Pavir.2NG199500, Pavir.9KG305100, Pavir.1KG002800,
Pavir.J392200, Pavir.9NG246000, Pavir.3KG301800, Pavir.2KG383300, Pavir.5KG155600, Pavir.9KG098700, Pavir.9KG393400, Pavir.9KG345900, Pavir.7NG373700, Pavir.1NG433800, Pavir.2KG374000, Pavir.5KG630900, Pavir.2NG199400, Pavir.5NG246300, Pavir.J440600, Pavir.3NG256800, Pavir.2KG336800, Pavir.9KG375900, Pavir.5NG154900, Pavir.7KG080700, Pavir.4KG217200, Pavir.5NG285000, Pavir.3NG078000, Pavir.9NG648100, Pavir.6KG087000,
Pavir.9NG100800, Pavir.5KG202600, Pavir.6NG072400, Pavir.9NG771000, Pavir.9NG127000, Pavir.4KG041400, Pavir.1KG513900, Pavir.8NG355100, Pavir.J556600, Pavir.4NG331900, Pavir.1KG536200, Pavir.8KG139100, Pavir.2NG360900, Pavir.9KG229300, Pavir.5KG758000, Pavir.1NG546400, Pavir.5KG034100, Pavir.9KG440100, Pavir.9KG187600, Pavir.1NG334900, Pavir.7KG379700, Pavir.7NG040700, Pavir.8NG128500, Pavir.5NG032200, Pavir.4NG119900,
Pavir.7NG096300, Pavir.9NG713100, Pavir.1KG548200, Pavir.6KG299000, Pavir.1KG238000, Pavir.5NG644300, Pavir.9NG579600, Pavir.4KG208900, Pavir.1KG154000, Pavir.1KG314000, Pavir.5KG605900, Pavir.3NG226500, Pavir.7NG362900, Pavir.5NG457600, Pavir.3NG225900, Pavir.2KG497800, Pavir.5NG557600, Pavir.5NG444200, Pavir.8KG146400, Pavir.2KG061200, Pavir.4KG174100, Pavir.1NG040500, Pavir.9NG469100, Pavir.9KG570100, Pavir.2KG085000,
Pavir.3KG317400, Pavir.9KG139400, Pavir.6KG127400, Pavir.2KG578600, Pavir.2KG087200, Pavir.6NG137200, Pavir.7KG371900, Pavir.J222600, Pavir.5NG573200, Pavir.J463700, Pavir.3KG278400, Pavir.2NG178500, Pavir.2NG327300, Pavir.1NG563000, Pavir.1NG223200, Pavir.4NG204000, Pavir.7KG367000, Pavir.6NG209000, Pavir.4NG020900, Pavir.9KG307700, Pavir.J437300, Pavir.2KG381800, Pavir.2KG411600, Pavir.5NG344400, Pavir.5NG549900,
Pavir.2NG262900, Pavir.3NG071500, Pavir.2NG295100, Pavir.1NG525200, Pavir.6KG364400, Pavir.5KG063700, Pavir.9NG758600, Pavir.2NG137500, Pavir.2KG563300, Pavir.9NG583400, Pavir.5KG032900, Pavir.7KG256600, Pavir.7NG321800, Pavir.9NG405400, Pavir.2KG065100, Pavir.9NG491300, Pavir.J203300, Pavir.4KG163500, Pavir.4NG189400, Pavir.3KG528200, Pavir.5NG398500, Pavir.1NG003800, Pavir.1NG036400, Pavir.5NG027900, Pavir.9NG064400,
Pavir.3KG490300, Pavir.J569500, Pavir.1KG532200, Pavir.5NG010900, Pavir.1NG115200, Pavir.J739100, Pavir.2NG450500, Pavir.3KG319300, Pavir.3KG036800, Pavir.5NG164100, Pavir.9NG285900, Pavir.7NG338400, Pavir.9NG033500, Pavir.4NG268800, Pavir.5KG723200, Pavir.9NG778200, Pavir.9KG636500, Pavir.5NG528100, Pavir.4KG307300, Pavir.9NG516300, Pavir.1NG252500, Pavir.3KG321200, Pavir.2NG542700, Pavir.1KG445800, Pavir.4KG350000,
Pavir.9KG515400, Pavir.7NG251800, Pavir.2KG305300, Pavir.3KG324000, Pavir.J740700, Pavir.9NG535300, Pavir.5KG069000, Pavir.1KG551800, Pavir.5NG346000, Pavir.9KG606100, Pavir.5KG667100, Pavir.1NG468000, Pavir.J295800, Pavir.3KG056600, Pavir.9NG028800, Pavir.J716600, Pavir.9KG451200, Pavir.9NG283200, Pavir.2NG482000, Pavir.7KG175400, Pavir.8KG080900, Pavir.3KG103900, Pavir.5KG162700, Pavir.1KG138500, Pavir.5NG263300,
Pavir.2KG566100, Pavir.9KG551000, Pavir.4NG169400, Pavir.9NG296300, Pavir.5NG632600, Pavir.2KG043100, Pavir.7KG084800, Pavir.6KG175200, Pavir.1KG505600, Pavir.J782300, Pavir.J379900, Pavir.8NG016600, Pavir.1NG073000, Pavir.6KG023200, Pavir.6NG300200, Pavir.2NG285000, Pavir.2NG567800, Pavir.5KG629900, Pavir.J503200, Pavir.2NG210600, Pavir.7KG323200, Pavir.3KG100400, Pavir.2KG488200, Pavir.1KG463700, Pavir.9KG384800,
Pavir.4NG089200, Pavir.9KG607000, Pavir.7NG066600, Pavir.7KG380200, Pavir.1NG106000, Pavir.9KG344900, Pavir.9NG840600, Pavir.5NG035200, Pavir.6KG173900, Pavir.1NG465400, Pavir.4KG372900, Pavir.5KG564500, Pavir.2NG399700, Pavir.5KG072300, Pavir.5NG407500, Pavir.4NG111500, Pavir.3KG499000, Pavir.1NG460000, Pavir.2NG464400, Pavir.9KG644500, Pavir.4KG254000, Pavir.9KG161500, Pavir.5KG362300, Pavir.5KG715300, Pavir.8KG221500,
Pavir.5NG071600, Pavir.7NG292000, Pavir.8NG107800, Pavir.1NG559500, Pavir.8NG271600, Pavir.2NG078800, Pavir.1NG252400, Pavir.7KG121400, Pavir.3NG308500, Pavir.8NG030000, Pavir.1KG019800, Pavir.2NG005100, Pavir.2NG237500, Pavir.6NG226100, Pavir.5KG206300, Pavir.9KG184100, Pavir.5NG565800, Pavir.4NG332300, Pavir.2NG061200, Pavir.5KG650600, Pavir.5KG605600, Pavir.9KG066800, Pavir.9KG315900, Pavir.4KG113600, Pavir.9NG760400,
Pavir.6KG037800, Pavir.9NG549100, Pavir.5KG550700, Pavir.5NG630700, Pavir.9NG736500, Pavir.9NG177300, Pavir.1KG102100, Pavir.5KG710700, Pavir.3KG358600, Pavir.9NG359200, Pavir.6KG196100, Pavir.9KG527600, Pavir.6KG059100, Pavir.2NG144200, Pavir.9NG244700, Pavir.1KG472700, Pavir.2NG157500, Pavir.3KG001700, Pavir.5KG627500, Pavir.2NG386100, Pavir.7NG065700, Pavir.5NG343600, Pavir.9NG438400, Pavir.4KG044800, Pavir.5NG188700,
Pavir.6KG262200, Pavir.9KG019600, Pavir.5NG254300, Pavir.3NG314400, Pavir.5NG059400, Pavir.1NG556700, Pavir.1NG519500, Pavir.1NG263100, Pavir.J716700, Pavir.7NG165200, Pavir.7KG279700, Pavir.1KG479700, Pavir.J354000, Pavir.8KG268000, Pavir.6KG067500, Pavir.1KG062700, Pavir.2NG627100, Pavir.1NG284100, Pavir.9KG008300, Pavir.J322800, Pavir.3KG443400, Pavir.4NG324400, Pavir.6KG136500, Pavir.8KG033500, Pavir.8NG066900,
Pavir.1KG456500, Pavir.4KG195900, Pavir.7NG306300, Pavir.7NG336300, Pavir.9KG424300, Pavir.5KG154100, Pavir.7NG332700, Pavir.9NG304600, Pavir.3KG440700, Pavir.7NG272500, Pavir.5NG526400, Pavir.9NG833200, Pavir.5KG574200, Pavir.3NG138900, Pavir.1KG220400, Pavir.6KG352700, Pavir.9NG416500, Pavir.8NG336000, Pavir.9KG642400, Pavir.1NG056600, Pavir.5NG521600, Pavir.7NG186200, Pavir.J209500, Pavir.3NG147500, Pavir.2NG433000,
Pavir.6KG205300, Pavir.5NG079300, Pavir.9NG513200, Pavir.6NG280100, Pavir.2NG518500, Pavir.9NG321600, Pavir.9KG510700, Pavir.9NG714000, Pavir.5KG052300, Pavir.1KG411100, Pavir.8NG126200, Pavir.3NG222200, Pavir.2NG499000, Pavir.6NG082400, Pavir.8NG253400, Pavir.6NG140700, Pavir.4NG298500, Pavir.9NG147400, Pavir.9KG595500, Pavir.3KG181600, Pavir.5NG328200, Pavir.5NG039100, Pavir.9NG610700, Pavir.1KG545100, Pavir.3NG140500,
Pavir.J249900, Pavir.9KG608800, Pavir.5KG604200, Pavir.5NG299800, Pavir.1NG116100, Pavir.7NG277800, Pavir.9KG004800, Pavir.J090000, Pavir.5KG546100, Pavir.2NG178000, Pavir.6KG309400, Pavir.9KG019100, Pavir.5NG295000, Pavir.9NG299300, Pavir.1KG035000, Pavir.5KG598400, Pavir.5KG172300, Pavir.7NG030300, Pavir.4NG062500, Pavir.2KG115000, Pavir.6NG052700, Pavir.9KG529100, Pavir.5NG571000, Pavir.4NG106200, Pavir.7NG348400,
Pavir.6KG061300, Pavir.2NG535900, Pavir.5KG244600, Pavir.4KG002800, Pavir.J456300, Pavir.9KG601900, Pavir.3KG423500, Pavir.9KG538800, Pavir.2KG508900, Pavir.5NG195100, Pavir.9KG407000, Pavir.8KG311800, Pavir.2KG361700, Pavir.1KG527700, Pavir.5KG236100, Pavir.6KG084500, Pavir.1KG135100, Pavir.6NG145500, Pavir.2KG543400, Pavir.9NG585800, Pavir.6NG256500, Pavir.9NG534800, Pavir.5NG410100, Pavir.2KG136000, Pavir.7KG161100,
Pavir.1KG081100, Pavir.1KG497400, Pavir.J373900, Pavir.5KG470100, Pavir.5NG526100, Pavir.3KG568800, Pavir.5NG609500, Pavir.5KG711200, Pavir.7NG143800, Pavir.5NG513600, Pavir.9NG731100, Pavir.6NG303900, Pavir.6KG193800, Pavir.5KG542300, Pavir.3KG151300, Pavir.6KG346000, Pavir.3NG138200, Pavir.9KG566400, Pavir.5KG433600, Pavir.9KG195000, Pavir.5NG048500, Pavir.4KG154100, Pavir.4KG362700, Pavir.1KG312900, Pavir.4KG196000,
Pavir.J430900, Pavir.J548500, Pavir.J538200, Pavir.5KG561900, Pavir.7NG016600, Pavir.4KG152600, Pavir.9NG192500, Pavir.9NG713600, Pavir.7NG349500, Pavir.3KG090100, Pavir.1NG017600, Pavir.6KG071600, Pavir.4KG269200, Pavir.4KG239600, Pavir.9NG588300, Pavir.3KG362200, Pavir.5NG311700, Pavir.4KG266100, Pavir.5KG353800, Pavir.1NG201600, Pavir.1NG475000, Pavir.7KG358000, Pavir.9KG466000, Pavir.8KG312700, Pavir.7KG342300,
Pavir.2KG433300, Pavir.9NG327500, Pavir.2NG606100, Pavir.6KG182300, Pavir.3KG265500, Pavir.7KG365300, Pavir.9KG582000, Pavir.4NG104000, Pavir.4KG306000, Pavir.5KG675500, Pavir.J567800, Pavir.2NG352500, Pavir.2NG031800, Pavir.5KG163100, Pavir.7KG365200, Pavir.4KG171600, Pavir.2NG547500, Pavir.J233900, Pavir.4NG003500, Pavir.9NG159500, Pavir.3NG261800, Pavir.1NG293000, Pavir.J436200, Pavir.1NG560700, Pavir.9NG844500,
Pavir.2NG392500, Pavir.6KG052200, Pavir.1KG536800, Pavir.1NG472800, Pavir.5KG208600, Pavir.2NG574400, Pavir.5KG075300, Pavir.9KG335100, Pavir.1NG096600, Pavir.5KG486300, Pavir.3KG549600, Pavir.4NG267500, Pavir.6NG247600, Pavir.4KG035400, Pavir.8NG215600, Pavir.8NG149200, Pavir.4KG002300, Pavir.1KG457700, Pavir.5NG458100, Pavir.4KG327300, Pavir.7KG279200, Pavir.J495600, Pavir.9NG170800, Pavir.1KG434900, Pavir.7NG107700,
Pavir.8KG396300, Pavir.5NG245100, Pavir.2NG157000, Pavir.5NG048800, Pavir.5NG149300, Pavir.1NG418500, Pavir.6KG375200, Pavir.2KG265900, Pavir.5KG463300, Pavir.8NG093200, Pavir.1KG094900, Pavir.J019000, Pavir.9NG030700, Pavir.6KG133600, Pavir.7NG212300, Pavir.8NG271700, Pavir.5NG103200, Pavir.2KG422300, Pavir.1NG309000, Pavir.2NG482500, Pavir.4NG240600, Pavir.J283300, Pavir.1NG260900, Pavir.3KG294000, Pavir.4KG298200,
Pavir.5KG596600, Pavir.5NG351700, Pavir.3KG017200, Pavir.9NG847100, Pavir.5KG228000, Pavir.9KG392400, Pavir.9NG011100, Pavir.9NG374400, Pavir.4KG333300, Pavir.5NG544300, Pavir.2KG051100, Pavir.6NG105900, Pavir.9NG656400, Pavir.2NG033100, Pavir.1KG092000, Pavir.5NG584500, Pavir.5NG285600, Pavir.9NG816400, Pavir.8KG213500, Pavir.3KG525700, Pavir.7KG059800, Pavir.J470800, Pavir.J548300, Pavir.3NG135900, Pavir.2KG357100,
Pavir.6KG013100, Pavir.9KG366100, Pavir.6KG072400, Pavir.7KG355300, Pavir.7NG167100, Pavir.5KG021400, Pavir.4NG049100, Pavir.7NG134900, Pavir.3NG169800, Pavir.4KG283100, Pavir.3KG034700, Pavir.9NG471700, Pavir.1NG330800, Pavir.6KG018600, Pavir.J460800, Pavir.7KG158500, Pavir.1KG326800, Pavir.1KG136400, Pavir.9KG360400, Pavir.3KG347900, Pavir.9KG411800, Pavir.9KG507900, Pavir.1KG236300, Pavir.2NG363900, Pavir.6NG061800,
Pavir.1NG151600, Pavir.1NG000700, Pavir.2NG289800, Pavir.1KG455500, Pavir.9KG345100, Pavir.1NG561400, Pavir.8NG116900, Pavir.5KG527500, Pavir.1KG234700, Pavir.9KG063500, Pavir.J597500, Pavir.3KG543000, Pavir.1KG458000, Pavir.1NG014000, Pavir.9KG446900, Pavir.4KG375100, Pavir.8KG288000, Pavir.2NG100700, Pavir.2KG071100, Pavir.6NG295800, Pavir.1KG441400, Pavir.6NG304600, Pavir.5NG116700, Pavir.6NG243800, Pavir.8NG003000,
Pavir.9KG185400, Pavir.9KG359600, Pavir.5NG617500, Pavir.1NG487000, Pavir.6NG011300, Pavir.5KG426100, Pavir.2NG076200, Pavir.3KG317200, Pavir.5KG349700, Pavir.2KG518700, Pavir.9NG519700, Pavir.1NG558900, Pavir.9KG359100, Pavir.2NG391800, Pavir.2KG199400, Pavir.4KG287700, Pavir.9NG152500, Pavir.2KG154800, Pavir.7NG047100, Pavir.2NG307100, Pavir.J503700, Pavir.9NG711500, Pavir.8NG093000, Pavir.8KG169000, Pavir.9KG190700,
Pavir.8KG135200, Pavir.9NG543500, Pavir.4NG030500, Pavir.3NG286500, Pavir.3NG288200, Pavir.5KG061900, Pavir.6NG112500, Pavir.J780500, Pavir.3KG117900, Pavir.2NG531500, Pavir.9KG398200, Pavir.5KG321300, Pavir.6KG136000, Pavir.9NG131100, Pavir.5NG210500, Pavir.6KG090000, Pavir.4KG280900, Pavir.6NG215700, Pavir.3KG464800, Pavir.9NG469200, Pavir.9KG485000, Pavir.5NG644200, Pavir.9NG254400, Pavir.8KG020700, Pavir.2KG088500,
Pavir.5KG202000, Pavir.7NG224800, Pavir.3KG080200, Pavir.9NG641800, Pavir.1NG386700, Pavir.5KG110300, Pavir.8KG258100, Pavir.6KG293800, Pavir.4KG002900, Pavir.5KG714400, Pavir.9NG181200, Pavir.2KG205700, Pavir.4NG200100, Pavir.4NG007000, Pavir.J633400, Pavir.J230200, Pavir.6NG250200, Pavir.3NG111400, Pavir.5NG328300, Pavir.J063100, Pavir.7KG158200, Pavir.J782400, Pavir.2NG412700, Pavir.3KG313900, Pavir.9NG628700,
Pavir.J551600, Pavir.4KG068700, Pavir.1KG197200, Pavir.5NG086200, Pavir.4NG181100, Pavir.9NG560200, Pavir.2NG577400, Pavir.J304700, Pavir.5NG202200, Pavir.2KG450300, Pavir.9KG392600, Pavir.J469400, Pavir.J514700, Pavir.2KG507600, Pavir.1NG340900, Pavir.5KG653800, Pavir.9NG694600, Pavir.7NG088000, Pavir.3KG496500, Pavir.6NG078400, Pavir.2NG089600, Pavir.6NG124000, Pavir.1KG123400, Pavir.3KG474500, Pavir.8KG025300,
Pavir.6NG172700, Pavir.6KG048400, Pavir.6KG402400, Pavir.2NG409100, Pavir.3KG182100, Pavir.9KG016000, Pavir.1KG145600, Pavir.9KG345000, Pavir.7KG220000, Pavir.2KG278900, Pavir.J605700, Pavir.5NG052400, Pavir.5KG005100, Pavir.J559100, Pavir.4KG016100, Pavir.2KG454800, Pavir.2NG550100, Pavir.1KG267700, Pavir.7NG113600, Pavir.6KG012500, Pavir.5KG048700, Pavir.1KG151200, Pavir.3KG213800, Pavir.9NG293300, Pavir.7KG154800,
Pavir.J368700, Pavir.3KG085700, Pavir.6NG283000, Pavir.5KG341800, Pavir.4KG338200, Pavir.2KG455400, Pavir.1KG128500, Pavir.7NG262800, Pavir.9NG454600, Pavir.7NG259100, Pavir.3KG065100, Pavir.4NG332900, Pavir.5KG669400, Pavir.2NG511400, Pavir.5KG723800, Pavir.9KG127900, Pavir.8NG092400, Pavir.6NG055900, Pavir.4NG202800, Pavir.9KG523600, Pavir.5NG465100, Pavir.J542900, Pavir.1KG402000, Pavir.1KG034100, Pavir.6NG099800,
Pavir.3KG182000, Pavir.3NG077200, Pavir.6NG161600, Pavir.4KG083400, Pavir.5NG404300, Pavir.9KG044700, Pavir.5NG087300, Pavir.6KG069200, Pavir.5NG586800, Pavir.J583600, Pavir.6KG133100, Pavir.6KG286000, Pavir.4KG053900, Pavir.1NG303800, Pavir.J522700, Pavir.4KG087000, Pavir.5KG500700, Pavir.4NG297700, Pavir.4NG249900, Pavir.9KG400600, Pavir.7NG074800, Pavir.5NG451000, Pavir.5KG763400, Pavir.2KG460500, Pavir.5KG429600,
Pavir.1KG503900, Pavir.9NG682500, Pavir.5KG081500, Pavir.5KG558300, Pavir.4KG228700, Pavir.4KG326700, Pavir.2NG221700, Pavir.8KG113300, Pavir.J616600, Pavir.2NG093600, Pavir.2KG335000, Pavir.3KG430900, Pavir.9NG225200, Pavir.6KG229600, Pavir.9NG831000, Pavir.5NG524000, Pavir.9KG468600, Pavir.9NG687500, Pavir.7KG150900, Pavir.9KG223900, Pavir.9KG079600, Pavir.1KG547800, Pavir.1NG025600, Pavir.3KG079800, Pavir.7KG000300,
Pavir.8NG052800, Pavir.9KG406800, Pavir.5NG195900, Pavir.9KG550000, Pavir.2KG254400, Pavir.3KG457800, Pavir.2NG632300, Pavir.9NG783700, Pavir.3KG476600, Pavir.2NG575900, Pavir.9KG127300, Pavir.5KG331000, Pavir.J456200, Pavir.9KG252500, Pavir.3KG504700, Pavir.1NG108600, Pavir.1KG470100, Pavir.7NG397000, Pavir.9NG641500, Pavir.1KG139900, Pavir.9KG639500, Pavir.3KG495200, Pavir.1KG490100, Pavir.1NG044600, Pavir.6KG183000,
Pavir.4KG179300, Pavir.5KG446600, Pavir.5NG108700, Pavir.1KG102200, Pavir.3KG324100, Pavir.3NG227300, Pavir.5NG581300, Pavir.9KG212900, Pavir.5NG606500, Pavir.9NG512500, Pavir.9KG181300, Pavir.3NG040500, Pavir.9KG176200, Pavir.8KG180400, Pavir.1KG012800, Pavir.J567000, Pavir.4KG077000, Pavir.8NG116800, Pavir.3KG159900, Pavir.2KG330500, Pavir.6NG038600, Pavir.9KG196600, Pavir.5NG013600, Pavir.1NG225500, Pavir.2KG278200,
Pavir.9KG583100, Pavir.6KG206000, Pavir.7NG199100, Pavir.2NG512000, Pavir.J535200, Pavir.5KG701900, Pavir.6NG085300, Pavir.6KG337800, Pavir.5KG710500, Pavir.9NG664600, Pavir.2KG485700, Pavir.9KG653500, Pavir.7KG201000, Pavir.3NG081500, Pavir.3KG111100, Pavir.9NG114300, Pavir.2NG578700, Pavir.5NG049600, Pavir.5KG527600, Pavir.8KG311500, Pavir.J199600, Pavir.4KG043200, Pavir.7NG245100, Pavir.6KG376900, Pavir.7KG313800,
Pavir.5NG500100, Pavir.9NG239200, Pavir.6NG308200, Pavir.2NG463600, Pavir.7NG103100, Pavir.4KG022500, Pavir.7KG115000, Pavir.2NG240100, Pavir.7NG120500, Pavir.9NG311100, Pavir.8NG118600, Pavir.J304300, Pavir.3NG105400, Pavir.6NG352600, Pavir.J306200, Pavir.1KG100200, Pavir.1NG220100, Pavir.1KG029800, Pavir.2NG237100, Pavir.1KG025400, Pavir.9NG220300, Pavir.9NG011200, Pavir.5NG581400, Pavir.5NG124200, Pavir.9KG302800,
Pavir.8KG143000, Pavir.1NG116500, Pavir.2KG250100, Pavir.1NG241500, Pavir.2KG263200, Pavir.4NG018800, Pavir.4KG195500, Pavir.5KG442000, Pavir.2KG512000, Pavir.2NG349900, Pavir.9NG377700, Pavir.9NG833900, Pavir.7NG404500, Pavir.J008900, Pavir.9KG264000, Pavir.9KG551300, Pavir.6KG379800, Pavir.4NG057600, Pavir.2KG383100, Pavir.5NG123500, Pavir.9KG279600, Pavir.2NG567900, Pavir.7NG396100, Pavir.3KG340500, Pavir.7NG142300,
Pavir.1NG317200, Pavir.6KG409900, Pavir.9KG139300, Pavir.7KG172700, Pavir.2NG026500, Pavir.2NG429700, Pavir.2NG620600, Pavir.6KG257000, Pavir.5KG358300, Pavir.7KG200200, Pavir.4KG071900, Pavir.1NG300600, Pavir.2KG532300, Pavir.9NG265100, Pavir.3KG498200, Pavir.4KG392100, Pavir.4KG205600, Pavir.5KG629200, Pavir.6NG034800, Pavir.9NG027000, Pavir.6KG132300, Pavir.9NG308400, Pavir.8KG193300, Pavir.8KG010000, Pavir.3KG302300,
Pavir.9NG239300, Pavir.1KG428200, Pavir.J426100, Pavir.J400000, Pavir.1KG078400, Pavir.4NG240900, Pavir.6KG335800, Pavir.9KG383000, Pavir.4KG330300, Pavir.9NG626900, Pavir.6KG404000, Pavir.3KG513200, Pavir.5KG038600, Pavir.J747700, Pavir.J585000, Pavir.5NG003000, Pavir.9NG119900, Pavir.7NG421500, Pavir.5KG341700, Pavir.2NG392700, Pavir.7NG273200, Pavir.J379200, Pavir.4NG292900, Pavir.2KG012900, Pavir.5NG560700,
Pavir.3KG066000, Pavir.1NG454700, Pavir.5NG375600, Pavir.2NG333800, Pavir.3KG383700, Pavir.8KG066800, Pavir.5NG102700, Pavir.7KG180500, Pavir.9KG284600, Pavir.5KG652500, Pavir.3NG053400, Pavir.9NG415400, Pavir.2KG365400, Pavir.5NG481900, Pavir.8KG006400, Pavir.J206400, Pavir.8NG228300, Pavir.2KG135400, Pavir.1NG153500, Pavir.5NG636300, Pavir.1NG439300, Pavir.1NG541500, Pavir.J639500, Pavir.9KG392500, Pavir.4KG015700,
Pavir.2KG269700, Pavir.J119800, Pavir.4NG284300, Pavir.1NG057900, Pavir.J756600, Pavir.J427700, Pavir.6KG250700, Pavir.5KG613500, Pavir.5KG033400, Pavir.3KG051800, Pavir.1NG274100, Pavir.6NG024600, Pavir.6NG036600, Pavir.9NG792700, Pavir.9NG730200, Pavir.8KG341900, Pavir.5KG320100, Pavir.J432800, Pavir.2NG118800, Pavir.4KG404600, Pavir.2KG279900, Pavir.7NG163300, Pavir.1NG501500, Pavir.8KG113100, Pavir.3KG453100,
Pavir.8KG191600, Pavir.9NG110700, Pavir.7NG201100, Pavir.9NG269200, Pavir.J305100, Pavir.9NG652400, Pavir.1KG428000, Pavir.2NG349800, Pavir.7KG106100, Pavir.5NG315500, Pavir.8KG279900, Pavir.8NG209800, Pavir.J462400, Pavir.9KG115500, Pavir.6NG281000, Pavir.6NG277200, Pavir.4NG281600, Pavir.2KG544000, Pavir.9KG198600, Pavir.8KG264300, Pavir.2NG122300, Pavir.4KG241900, Pavir.2NG548900, Pavir.2KG073100, Pavir.3NG198700,
Pavir.3KG352900, Pavir.7KG306000, Pavir.9KG159600, Pavir.3KG084000, Pavir.3KG253500, Pavir.3KG308500, Pavir.3KG311100, Pavir.6NG040100, Pavir.7NG193100, Pavir.5NG116200, Pavir.4KG003000, Pavir.2NG251200, Pavir.1NG127900, Pavir.9KG427400, Pavir.5NG156800, Pavir.1NG560300, Pavir.5KG626500, Pavir.5KG537900, Pavir.4NG197800, Pavir.1KG172600, Pavir.9KG347900, Pavir.9KG498400, Pavir.5NG183900, Pavir.5KG179700, Pavir.3KG532900
